Organism: Aspergillus pseudotamarii. Proteins placed by automatic annotation (unreviewed entries).

Sub-pathway: D-xylulose 5-phosphate from L-arabinose (fungal route)
Step 4 of 5: D-xylulose reductase (EC 1.1.1.9). Genes: BDV38DRAFT_290883 (A0A5N6S8N2), BDV38DRAFT_256709 (A0A5N6SH28), BDV38DRAFT_271517 (A0A5N6SR43), BDV38DRAFT_293024 (A0A5N6SU13), BDV38DRAFT_269895 (A0A5N6T008), BDV38DRAFT_291416 (A0A5N6T0I6), BDV38DRAFT_266946 (A0A5N6TCC1)
  xylitol + NAD(+) = D-xylulose + NADH + H(+) [RHEA:20433]

Not placed at a step:
Other members. Genes: BDV38DRAFT_294085 (A0A5N6SSE2), BDV38DRAFT_242580 (A0A5N6SXH9)

Pathway: L-arabinose degradation via L-arabinitol (carbohydrate degradation) in Aspergillus pseudotamarii.
